A KEGG organism pathway
Organism: Paracoccus saliphilus (Prokaryotes > Bacteria > Alphaproteobacteria > Paracoccus)
Genes are placed on KEGG's reference pathway by orthology. The organism may not use every step.

[Genes]
  cysE (JHX88_06965): serine O-acetyltransferase [K00640; EC 2.3.1.30]
  JHX88_19555: serine acetyltransferase [K00640; EC 2.3.1.30]
  JHX88_07470: polysaccharide pyruvyl transferase family protein [K13665]

This pathway is Exopolysaccharide biosynthesis - Paracoccus saliphilus.
KEGG pathway psap00543
Class: Metabolism > Glycan biosynthesis and metabolism
